Membrane Lipid Metabolism in Arenibacter nanhaiticus CGMCC 1 8863
Subsystem of EMBL GEMs Arenibacter nanhaiticus CGMCC 1 8863, a genome-scale metabolic model of Arenibacter nanhaiticus CGMCC 1 8863. It holds 42 reactions and 26 genes.
The model file names no subsystems; reactions are grouped by the subsystem or pathway that their identifiers have in BiGG, VMH, KEGG or MetaCyc, so a group may be only a fragment of its pathway.

- 3-Oxododecanoyl-CoA + CoA → Acetyl-CoA + Decanoyl-CoA (n-C10:0CoA) in the cytosol. Acetyl-CoA C-acyltransferase (decanoyl-CoA) (r) (EC 2.3.1.9), encoded by WP_072763678.1.
- 2 Acetyl-CoA ⇌ Acetoacetyl-CoA + CoA in the cytosol. Acetyl-CoA C-acetyltransferase (EC 2.3.1.9), encoded by WP_072763678.1 or WP_072765663.1.
- Acetoacetyl-CoA + H+ + NADH ⇌ (S)-3-Hydroxybutanoyl-CoA + NAD+ in the cytosol. 3-hydroxyacyl-CoA dehydrogenase (acetoacetyl-CoA) (EC 1.1.1.35), encoded by WP_072765278.1.
- (S)-3-Hydroxybutanoyl-CoA ⇌ Crotonoyl-CoA + H2O in the cytosol. 3-hydroxyacyl-CoA dehydratase (3-hydroxybutanoyl-CoA) (EC 4.2.1.55), encoded by WP_072762748.1.
- Butanoyl-CoA + FAD ⇌ Crotonoyl-CoA + FADH2 in the cytosol. Acyl-CoA dehydrogenase (butanoyl-CoA) (EC 1.3.99.3), encoded by WP_072763690.1 or WP_072763823.1 or WP_072764732.1.
- Acetyl-CoA + Butanoyl-CoA ⇌ 3-Oxohexanoyl-CoA + CoA in the cytosol. Acetyl-CoA C-acyltransferase (butanoyl-CoA) (r) (EC 2.3.1.9), encoded by WP_072763678.1.
- 3-Oxohexanoyl-CoA + H+ + NADH ⇌ (S)-3-Hydroxyhexanoyl-CoA + NAD+ in the cytosol. 3-hydroxyacyl-CoA dehydrogenase (3-oxohexanoyl-CoA) (EC 1.1.1.35), encoded by WP_072763680.1 or WP_072765278.1.
- (S)-3-Hydroxyhexanoyl-CoA ⇌ H2O + Trans-Hex-2-enoyl-CoA in the cytosol. 3-hydroxyacyl-CoA dehydratase (3-hydroxyhexanoyl-CoA) (EC 4.2.1.74), encoded by WP_072762748.1.
- FAD + Hexanoyl-CoA (n-C6:0CoA) ⇌ FADH2 + Trans-Hex-2-enoyl-CoA in the cytosol. Acyl-CoA dehydrogenase (hexanoyl-CoA) (EC 1.3.99.3), encoded by WP_072763690.1 or WP_072763823.1 or WP_072764732.1.
- Acetyl-CoA + Hexanoyl-CoA (n-C6:0CoA) ⇌ 3-Oxooctanoyl-CoA + CoA in the cytosol. Acetyl-CoA C-acyltransferase (hexanoyl-CoA) (r) (EC 2.3.1.9), encoded by WP_072763678.1.
- 3-Oxooctanoyl-CoA + H+ + NADH ⇌ (S)-3-Hydroxyoctanoyl-CoA + NAD+ in the cytosol. 3-hydroxyacyl-CoA dehydrogenase (3-oxooctanoyl-CoA) (EC 1.1.1.35), encoded by WP_072763680.1 or WP_072765278.1.
- (S)-3-Hydroxyoctanoyl-CoA ⇌ H2O + Trans-Oct-2-enoyl-CoA in the cytosol. 3-hydroxyacyl-CoA dehydratase (3-hydroxyoctanoyl-CoA) (EC 4.2.1.74), encoded by WP_072762748.1.
- FAD + Octanoyl-CoA (n-C8:0CoA) ⇌ FADH2 + Trans-Oct-2-enoyl-CoA in the cytosol. Acyl-CoA dehydrogenase (octanoyl-CoA) (EC 1.3.99.3), encoded by WP_072763690.1 or WP_072763823.1.
- Acetyl-CoA + Octanoyl-CoA (n-C8:0CoA) ⇌ 3-Oxodecanoyl-CoA + CoA in the cytosol. Acetyl-CoA C-acyltransferase (octanoyl-CoA) (r) (EC 2.3.1.9), encoded by WP_072763678.1.
- 3-Oxodecanoyl-CoA + H+ + NADH ⇌ (S)-3-Hydroxydecanoyl-CoA + NAD+ in the cytosol. 3-hydroxyacyl-CoA dehydrogenase (3-oxodecanoyl-CoA) (EC 1.1.1.35), encoded by WP_072763680.1 or WP_072765278.1.
- (S)-3-Hydroxydecanoyl-CoA ⇌ Trans-Dec-2-enoyl-CoA + H2O in the cytosol. 3-hydroxyacyl-CoA dehydratase (3-hydroxydecanoyl-CoA) (EC 4.2.1.74), encoded by WP_072762748.1.
- Decanoyl-CoA (n-C10:0CoA) + FAD ⇌ Trans-Dec-2-enoyl-CoA + FADH2 in the cytosol. Acyl-CoA dehydrogenase (decanoyl-CoA) (EC 1.3.99.3), encoded by WP_072763690.1 or WP_072763823.1.
- Acetyl-CoA + Dodecanoyl-CoA (n-C12:0CoA) ⇌ 3-Oxotetradecanoyl-CoA + CoA in the cytosol. Acetyl-CoA C-acyltransferase (dodecanoyl-CoA) (r) (EC 2.3.1.9), encoded by WP_072763678.1.
- 3-Oxotetradecanoyl-CoA + H+ + NADH ⇌ (S)-3-Hydroxytetradecanoyl-CoA + NAD+ in the cytosol. 3-hydroxyacyl-CoA dehydrogenase (3-oxotetradecanoyl-CoA) (EC 1.1.1.35), encoded by WP_072763680.1 or WP_072765278.1.
- (S)-3-Hydroxytetradecanoyl-CoA ⇌ H2O + Trans-Tetradec-2-enoyl-CoA in the cytosol. 3-hydroxyacyl-CoA dehydratase (3-hydroxytetradecanoyl-CoA) (EC 4.2.1.74), encoded by WP_072762748.1.
- FAD + Tetradecanoyl-CoA (n-C14:0CoA) ⇌ FADH2 + Trans-Tetradec-2-enoyl-CoA in the cytosol. Acyl-CoA dehydrogenase (tetradecanoyl-CoA) (EC 1.3.99.3), encoded by WP_072763690.1 or WP_072763823.1.
- Tetradecenoyl-CoA (n-C14:1CoA) ⇌ Trans-Tetradec-2-enoyl-CoA in the cytosol. 3-cis-2-trans-enoyl-CoA isomerase (EC 5.3.3.8), encoded by WP_072762748.1.
- Acetyl-CoA + Tetradecanoyl-CoA (n-C14:0CoA) ⇌ 3-Oxohexadecanoyl-CoA + CoA in the cytosol. Acetyl-CoA C-acyltransferase (tetradecanoyl-CoA) (r) (EC 2.3.1.9), encoded by WP_072763678.1.
- 3-Oxohexadecanoyl-CoA + H+ + NADH ⇌ (S)-3-Hydroxyhexadecanoyl-CoA + NAD+ in the cytosol. 3-hydroxyacyl-CoA dehydrogenase (3-oxohexadecanoyl-CoA) (EC 1.1.1.35), encoded by WP_072763680.1 or WP_072765278.1.
- (S)-3-Hydroxyhexadecanoyl-CoA ⇌ H2O + Trans-Hexadec-2-enoyl-CoA in the cytosol. 3-hydroxyacyl-CoA dehydratase (3-hydroxyhexadecanoyl-CoA) (EC 4.2.1.74), encoded by WP_072762748.1.
- FAD + Palmitoyl-CoA (n-C16:0CoA) ⇌ FADH2 + Trans-Hexadec-2-enoyl-CoA in the cytosol. Acyl-CoA dehydrogenase (hexadecanoyl-CoA) (EC 1.3.99.3), encoded by WP_072763690.1 or WP_072763823.1.
- Hexadecenoyl-CoA (n-C16:1CoA) ⇌ Trans-Hexadec-2-enoyl-CoA in the cytosol. 3-cis-2-trans-enoyl-CoA isomerase (EC 5.3.3.8), encoded by WP_072762748.1.
- 3-Oxooctadecanoyl-CoA + CoA ⇌ Acetyl-CoA + Palmitoyl-CoA (n-C16:0CoA) in the cytosol. Acetyl-CoA acyltransferase (hexadecanoyl-CoA), (r), no gene assigned.
- Acetyl-CoA + ATP + Bicarbonate → ADP + H+ + Malonyl-CoA + Phosphate in the cytosol. Acetyl-CoA carboxylase (EC 6.4.1.2), encoded by (WP_072764461.1 and WP_072764463.1) or (WP_072763294.1 and WP_072763295.1 and WP_072764539.1 and WP_072764854.1).
- Acyl carrier protein + Malonyl-CoA ⇌ CoA + Malonyl-[acyl-carrier protein] in the cytosol. Malonyl-CoA-ACP transacylase (EC 2.3.1.86), encoded by WP_072764403.1 or (WP_008269813.1 and WP_072764403.1).
- Acetyl-ACP + H+ + Malonyl-[acyl-carrier protein] → Acyl carrier protein + Acetoacetyl-ACP + CO2 in the cytosol. Beta-ketoacyl-ACP synthase (EC 2.3.1.86), encoded by WP_072763293.1 or WP_072763332.1 or WP_072764257.1 or WP_072765136.1 or (WP_072763332.1 and WP_072763867.1).
- Acyl carrier protein + Acetyl-CoA ⇌ Acetyl-ACP + CoA in the cytosol. Acetyl-CoA ACP transacylase (EC 2.3.1.86), encoded by WP_072763293.1 or WP_072763332.1 or WP_072763867.1 or WP_072764873.1 or WP_072765136.1 or (WP_008269813.1 and WP_072764873.1).
- Acetyl-CoA + H+ + Malonyl-[acyl-carrier protein] → Acetoacetyl-ACP + CO2 + CoA in the cytosol. Beta-ketoacyl-ACP synthase (2) (EC 2.3.1.180), encoded by WP_072763293.1 or WP_072763332.1 or WP_072764873.1 or (WP_072763332.1 and WP_072763867.1).
- Dodecanoyl-ACP (n-C12:0ACP) + 2 H+ + Malonyl-[acyl-carrier protein] + NADPH → (R)-3-Hydroxytetradecanoyl-[acyl-carrier protein] + Acyl carrier protein + CO2 + NADP+ in the cytosol. 3-hydroxy-myristoyl-ACP synthesis, encoded by (WP_072763332.1 and WP_072764310.1) or (WP_072764257.1 and WP_072764310.1) or (WP_072763332.1 and WP_072763850.1 and WP_072763867.1) or (WP_072763332.1 and WP_072763867.1 and WP_072764183.1) or (WP_072763332.1 and WP_072763867.1 and WP_072764966.1).
- H+ + Malonyl-[acyl-carrier protein] → Acetyl-ACP + CO2 in the cytosol. Malonyl-ACP decarboxylase (EC 4.1.1.87), encoded by WP_072763293.1 or WP_072763332.1 or WP_072764257.1.
- Dodecanoyl-CoA (n-C12:0CoA) + FAD → Trans-Dodec-2-enoyl-CoA + FADH2 in the cytosol. Acyl-CoA dehydrogenase (dodecanoyl-CoA) (EC 1.3.99.3), encoded by WP_072763690.1 or WP_072763823.1.
- (S)-3-Hydroxydodecanoyl-CoA ⇌ Trans-Dodec-2-enoyl-CoA + H2O in the cytosol. 3-hydroxyacyl-CoA dehydratase (3-hydroxydodecanoyl-CoA) (EC 4.2.1.74), encoded by WP_072762748.1.
- FAD + Stearoyl-CoA (n-C18:0CoA) ⇌ FADH2 + Trans-Octadec-2-enoyl-CoA in the cytosol. Acyl-CoA dehydrogenase (octadecanoyl-CoA), encoded by WP_072763690.1 or WP_072763823.1.
- Octadecenoyl-CoA (n-C18:1CoA) ⇌ Trans-Octadec-2-enoyl-CoA in the cytosol. 3-cis-2-trans-enoyl-CoA isomerase (EC 5.3.3.8), encoded by WP_072762748.1.
- (S)-3-Hydroxyoctadecanoyl-CoA ⇌ H2O + Trans-Octadec-2-enoyl-CoA in the cytosol. 3-hydroxyacyl-CoA dehydratase (3-hydroxyoctadecanoyl-CoA) (EC 4.2.1.134), encoded by WP_072762748.1.
- 3-Oxododecanoyl-CoA + H+ + NADH ⇌ (S)-3-Hydroxydodecanoyl-CoA + NAD+ in the cytosol. 3-hydroxyacyl-CoA dehydrogenase (3-oxododecanoyl-CoA) (EC 1.1.1.35), encoded by WP_072763680.1 or WP_072765278.1.
- 3-Oxooctadecanoyl-CoA + H+ + NADH ⇌ (S)-3-Hydroxyoctadecanoyl-CoA + NAD+ in the cytosol. 3-hydroxyacyl-CoA dehydrogenase (3-oxooctadecanoyl-CoA), peroxisomal (EC 1.1.1.35), encoded by WP_072765278.1.

Genes: WP_072763678.1, WP_072765663.1, WP_072764461.1, WP_072764463.1, WP_072763294.1, WP_072763295.1, WP_072764539.1, WP_072764854.1, WP_072763690.1, WP_072763823.1, WP_072764732.1, WP_072763293.1, WP_072763332.1, WP_072763867.1, WP_072764873.1, WP_072765136.1, WP_008269813.1, WP_072762748.1, WP_072765278.1, WP_072763680.1, WP_072764257.1, WP_072764310.1, WP_072763850.1, WP_072764183.1, WP_072764966.1, WP_072764403.1